Biosynthesis of various plant secondary metabolites - Mycobacteroides abscessus subsp. massiliense CCUG 48898 = JCM 15300
KEGG pathway mabl00999
Organism: Mycobacteroides abscessus subsp. massiliense CCUG 48898 = JCM 15300 (Prokaryotes > Bacteria > Actinomycetota > Mycobacteroides)
The steps and any description are KEGG's general ones. This genome's genes are matched to them by orthology.
Class: Metabolism > Biosynthesis of other secondary metabolites

## Reactions
* L-Methionine => S-Adenosyl-L-methionine. Orthophosphate + Diphosphate + S-Adenosyl-L-methionine <=> ATP + L-Methionine + H2O (R00177, EC 2.5.1.6). Catalysed by S-adenosylmethionine synthetase: MMASJCM_2779.
* cis-beta-D-Glucosyl-2-hydroxycinnamate => cis-2-Hydroxycinnamate. cis-beta-D-Glucosyl-2-hydroxycinnamate + H2O <=> cis-2-Hydroxycinnamate + D-Glucose (R04998, EC 3.2.1.21). Catalysed by beta-glucosidase: MMASJCM_3197.
